MapMan bin: Cell cycle organisation > DNA replication > maturation > DNA ligase (LIG1)
Species: Fragaria vesca
Database: MapMan bin assignment (PLAZA 5.0)
Identifier: 13.2.4.3
Parent bin: Cell cycle organisation > DNA replication > maturation

Genes assigned to this bin (2):
- FvH4_3g30730
- FvH4_3g30740
